EMBL GEMs Bacillus shacheensis HNA 14: Inorganic Ion Transport and Metabolism
Organism: Bacillus shacheensis HNA 14
14 reactions and 9 genes.
The model file names no subsystems; reactions are grouped by the subsystem or pathway that their identifiers have in BiGG, VMH, KEGG or MetaCyc, so a group may be only a fragment of its pathway.

reaction | equation | compartment | EC | gene rule | PMID
Calcium / sodium antiporter (1:1) | Calcium [cytosol] + Sodium [periplasm] ⇌ Sodium [cytosol] + Calcium [periplasm] | several | - | WP_059106144.1 | -
Chloride transport out via proton antiport (2:1) (periplasm) | H+ [cytosol] + 2 Chloride [periplasm] → 2 Chloride [cytosol] + H+ [periplasm] | several | - | - | -
Cuprous Oxidase (Cu+1) | 4 Cu+ + 4 H+ + O2 → 4 Cu2+ + 2 H2O | periplasm | 1.16.3 | WP_059104518.1 | -
Copper transport in via permease (no H+) | Cu2+ [periplasm] → Cu2+ [cytosol] | several | - | - | -
Iron (II) transport via ABC system (periplasm) | ATP [cytosol] + H2O [cytosol] + Fe2+ [periplasm] → ADP [cytosol] + Fe2+ [cytosol] + H+ [cytosol] + Phosphate [cytosol] | several | - | WP_059102655.1 or WP_059106007.1 | -
Iron (II) transport in via proton symport (periplasm) | Fe2+ [periplasm] + H+ [periplasm] → Fe2+ [cytosol] + H+ [cytosol] | several | - | WP_082676768.1 | -
Ferroxidase | 4 Fe2+ + 4 H+ + O2 → 4 Fe3+ + 2 H2O | periplasm | 1.16.3.1 | WP_059104518.1 | -
Potassium transport out via proton antiport (periplasm) | Potassium [cytosol] + H+ [periplasm] → H+ [cytosol] + Potassium [periplasm] | several | - | WP_059102935.1 or WP_059103191.1 | -
Magnesium (Mg+2) ABC transporter (ubtake, periplasm) | ATP [cytosol] + H2O [cytosol] + Magnesium [periplasm] → ADP [cytosol] + H+ [cytosol] + Magnesium [cytosol] + Phosphate [cytosol] | several | 3.6.3.2 | WP_059105402.1 | -
Sodium transport out via proton antiport (cytoplasm to periplasm) | Sodium [cytosol] + H+ [periplasm] → H+ [cytosol] + Sodium [periplasm] | several | - | WP_059102935.1 or WP_059103191.1 | -
Ammonia reversible transport (periplasm) | Ammonium [periplasm] ⇌ Ammonium [cytosol] | several | - | none (spontaneous) | -
Nitrite transport in via proton symport, reversible (periplasm) | H+ [periplasm] + Nitrite [periplasm] ⇌ H+ [cytosol] + Nitrite [cytosol] | several | - | WP_059105987.1 | -
O2 transport via diffusion (periplasm) | O2 [periplasm] ⇌ O2 [cytosol] | several | - | none (spontaneous) | -
Sulfate transport in via proton symport (periplasm to cytoplasm) | H+ [periplasm] + Sulfate [periplasm] → H+ [cytosol] + Sulfate [cytosol] | several | - | - | -

Genes: WP_059106144.1, WP_059104518.1, WP_059102655.1, WP_059106007.1, WP_082676768.1, WP_059102935.1, WP_059103191.1, WP_059105402.1, WP_059105987.1